UMP biosynthesis via salvage pathway in Corallococcus exiguus

Class: Pyrimidine metabolism. Proteins placed by automatic annotation (unreviewed entries).

Sub-pathway: UMP from uracil
Step 1 of 1: uracil phosphoribosyltransferase (EC 2.4.2.9). Genes: upp (GTZ93_35800, A0A7X5BVG7)
  UMP + diphosphate = 5-phospho-alpha-D-ribose 1-diphosphate + uracil [RHEA:13017]

Sub-pathway: UMP from uridine
Step 1 of 1: uridine/cytidine kinase (EC 2.7.1.48). Genes: GTZ93_27065 (A0A7Y1S870)
  uridine + ATP = UMP + ADP + H(+) [RHEA:16825]
  cytidine + ATP = CMP + ADP + H(+) [RHEA:24674]
